L-proline biosynthesis in Roseivirga echinicomitans

Class: Amino-acid biosynthesis. Proteins placed by automatic annotation (unreviewed entries).

Sub-pathway: L-glutamate 5-semialdehyde from L-glutamate
Step 1 of 2: glutamate 5-kinase (EC 2.7.2.11). Genes: proB (AWN68_13150, A0A150XVR8)
  L-glutamate + ATP = L-glutamyl 5-phosphate + ADP [RHEA:14877]
Step 2 of 2: glutamate-5-semialdehyde dehydrogenase (EC 1.2.1.41). Genes: proA (AWN68_13155, A0A150XVJ9)
  L-glutamate 5-semialdehyde + phosphate + NADP(+) = L-glutamyl 5-phosphate + NADPH + H(+) [RHEA:19541]

Sub-pathway: L-proline from L-glutamate 5-semialdehyde
Step 1 of 1: pyrroline-5-carboxylate reductase (EC 1.5.1.2). Genes: proC (AWN68_13145, A0A150XVF0)
  L-proline + NAD(+) = (S)-1-pyrroline-5-carboxylate + NADH + 2 H(+) [RHEA:14105]
  L-proline + NADP(+) = (S)-1-pyrroline-5-carboxylate + NADPH + 2 H(+) [RHEA:14109]

Not placed at a step:
Other members. Genes: rocD (AWN68_04905, A0A150XJX6)
